CTP biosynthesis via de novo pathway in Holdemania filiformis

Class: Pyrimidine metabolism. Proteins placed by automatic annotation (unreviewed entries).

Sub-pathway: UDP from UMP (UMPK route)
Step 1 of 1: UMP kinase (EC 2.7.4.22). Genes: pyrH (DWY25_01285, A0A412G6L7)
  UMP + ATP = UDP + ADP [RHEA:24400]

Sub-pathway: CTP from UDP
Step 2 of 2: CTP synthase (glutamine hydrolyzing) (EC 6.3.4.2). Genes: pyrG (DWY25_03495, A0A412G4Q8)
  UTP + L-glutamine + ATP + H2O = CTP + L-glutamate + ADP + phosphate + 2 H(+) [RHEA:26426]
  UTP + NH4(+) + ATP = CTP + ADP + phosphate + 2 H(+) [RHEA:16597]
  L-glutamine + H2O = L-glutamate + NH4(+) [RHEA:15889]
